Organism: Capsicum annuum
Source: MapMan bin assignment (PLAZA 5.0)

Genes assigned to this bin (1):
- CAN.G799.10

MapMan bin: External stimuli response > virus > tobamovirus multiplication > replication host factor (TOM2A)
Identifier: 26.11.2.2
Parent bin: External stimuli response > virus > tobamovirus multiplication
